MapMan bin: RNA processing > pre-mRNA splicing > U1/U2/U4/U5-associated Sm accessory ribonucleoprotein complex > component Sm-E
Species: Tarenaya hassleriana
Database: MapMan bin assignment (PLAZA 5.0)
Identifier: 16.2.2.5
Parent bin: RNA processing > pre-mRNA splicing > U1/U2/U4/U5-associated Sm accessory ribonucleoprotein complex

Genes assigned to this bin (2):
- THA.LOC104803508
- THA.LOC104803931
